Lysine degradation - Brachybacterium huguangmaarense
KEGG pathway bhq00310
Organism: Brachybacterium huguangmaarense (Prokaryotes > Bacteria > Actinomycetota > Brachybacterium)
Derived from the reference map by orthology, which does not show that the pathway is active here.
Class: Metabolism > Amino acid metabolism

## Reactions
- 5-Oxopentanoate <=> Glutarate. 5-Oxopentanoate + NAD+ + H2O <=> Glutarate + NADH + H+ (R02401, EC 1.2.1.20). Catalysed by succinate-semialdehyde dehydrogenase / glutarate-semialdehyde dehydrogenase: BRM3_02940, BRM3_04050.
- Glutaryl-CoA => Crotonoyl-CoA. Glutaryl-CoA + Electron-transferring flavoprotein <=> Crotonoyl-CoA + Reduced electron-transferring flavoprotein + CO2 (R02488, EC 1.3.8.6). Catalysed by glutaryl-CoA dehydrogenase: BRM3_04765.
- Acetoacetyl-CoA => Acetyl-CoA. 2 Acetyl-CoA <=> CoA + Acetoacetyl-CoA (R00238, EC 2.3.1.9). Catalysed by acetyl-CoA C-acetyltransferase: BRM3_04760, BRM3_00540.
- Enzyme N6-(dihydrolipoyl)lysine => Enzyme N6-(lipoyl)lysine. Enzyme N6-(dihydrolipoyl)lysine + NAD+ <=> Enzyme N6-(lipoyl)lysine + NADH + H+ (R07618, EC 1.8.1.4). Catalysed by dihydrolipoyl dehydrogenase: lpdA (BRM3_11745).
- 4-Trimethylammoniobutanal => 4-Trimethylammoniobutanoate. 4-Trimethylammoniobutanal + NAD+ + H2O <=> 4-Trimethylammoniobutanoate + NADH + H+ (R03283, EC 1.2.1.3). Catalysed by aldehyde dehydrogenase (NAD+): BRM3_03150.
